Organism: Eudyptes filholi. Proteins placed by automatic annotation (unreviewed entries).

Sub-pathway: (N(omega)-L-arginino)succinate from L-aspartate and L-citrulline
Step 1 of 1: argininosuccinate synthase (EC 6.3.4.5). Genes: ASS1 (FQV13_0003247, A0A8K0FLJ5)
  L-citrulline + L-aspartate + ATP = 2-(N(omega)-L-arginino)succinate + AMP + diphosphate + H(+) [RHEA:10932]

Pathway: urea cycle (nitrogen metabolism) in Eudyptes filholi.
